Isoleucine, leucine, valine biosynthesis in Hyphococcus flavus MCCC 1K03223

Genome GCF_028748065.1 (Alphaproteobacteria); 11 of 11 orthologous groups present.

- IlvA, Threonine deaminase (COG1171; EC 4.3.1.19): PUV54_RS01035 (WP_274493656.1, 333 aa), PUV54_RS06420 (WP_274494778.1, 406 aa), PUV54_RS13020 (WP_274492698.1, 367 aa)
- IlvB, Acetolactate synthase large subunit (COG0028; EC 2.2.1.6): PUV54_RS09055 (WP_274491898.1, 574 aa), PUV54_RS12910 (WP_274492677.1, 598 aa)
- IlvH, Acetolactate synthase small subunit (COG0440; EC 2.2.1.6): PUV54_RS12915 (WP_274492678.1, 188 aa)
- IlvC, Ketol-acid reductoisomerase (COG0059; EC 1.1.1.86): PUV54_RS12905 (WP_274492676.1, 336 aa)
- IlvD, Dihydroxyacid dehydratase (COG0129; EC 4.2.1.9): PUV54_RS12900 (WP_274492675.1, 562 aa)
- LeuA, Isopropylmalate synthase (COG0119; EC 2.3.3.13): PUV54_RS09090 (WP_274491905.1, 308 aa), PUV54_RS10040 (WP_274492095.1, 296 aa), PUV54_RS12920 (WP_274492679.1, 531 aa)
- LeuC, 3-isopropylmalate dehydratase large subunit (COG0065; EC 4.2.1.33): PUV54_RS12925 (WP_274492680.1, 477 aa)
- LeuD, 3-isopropylmalate dehydratase small subunit (COG0066; EC 4.2.1.33): PUV54_RS12930 (WP_274492681.1, 193 aa)
- IlvE, Branched-chain amino acid aminotransferase (COG0115; EC 2.6.1.42): PUV54_RS08255 (WP_274495158.1, 282 aa), PUV54_RS12585 (WP_274492612.1, 284 aa), PUV54_RS14305 (WP_274492946.1, 308 aa)
- AspB, Alanine aminotransferase (COG0436; EC 2.6.1.2): PUV54_RS04000 (WP_274494275.1, 391 aa), PUV54_RS11500 (WP_274492383.1, 402 aa), PUV54_RS12860 (WP_274492667.1, 394 aa)
- TyrB, Aromatic amino acid transferase (COG1448; EC 2.6.1.57): PUV54_RS09415 (WP_274491972.1, 397 aa)
